Organism: Daphnia galeata. Proteins placed by automatic annotation (unreviewed entries).

Member: tRNA carboxymethyluridine synthase (EC 2.3.1.311). Genes: DGAL_LOCUS15180 (A0A8J2WQ43)
  uridine(34) in tRNA + acetyl-CoA + S-adenosyl-L-methionine + H2O = 5-(carboxymethyl)uridine(34) in tRNA + 5'-deoxyadenosine + L-methionine + CoA + 2 H(+) [RHEA:61020]
Other members. Genes: DGAL_LOCUS3534 (A0A8J2RQV9), DGAL_LOCUS5704 (A0A8J2RUB9), DGAL_LOCUS6082 (A0A8J2RUY9), DGAL_LOCUS15903 (A0A8J2RZE2), DGAL_LOCUS22 (A0A8J2W8E8), DGAL_LOCUS3121 (A0A8J2WC53), DGAL_LOCUS13941 (A0A8J2WLE3), DGAL_LOCUS17193 (A0A8J2WVJ6)

Pathway: 5-methoxycarbonylmethyl-2-thiouridine-tRNA biosynthesis (trna modification) in Daphnia galeata.
